A KEGG organism pathway
Organism: Candidatus Steffania adelgidicola (Prokaryotes > Bacteria > other Gammaproteobacteria > Steffania)
The steps and any description are KEGG's general ones. This genome's genes are matched to them by orthology.
Only part of this genome's gene assignments is listed here.

Genes:
- xthA (GFK82_00365): Exodeoxyribonuclease III [K01142; EC 3.1.11.2]
- ligA (GFK82_00510): DNA ligase [K01972; EC 6.5.1.2]
- polA (GFK82_00384): DNA polymerase I [K02335; EC 2.7.7.7]
- mutY (GFK82_00108): Adenine DNA glycosylase [K03575; EC 3.2.2.31]
- ung (GFK82_00698): Uracil-DNA glycosylase [K03648; EC 3.2.2.27]
- nth (GFK82_00164): Endonuclease III [K10773; EC 3.2.2.-, 4.2.99.18]

This pathway is Base excision repair - Candidatus Steffania adelgidicola.
KEGG pathway sade03410
Class: Genetic Information Processing > Replication and repair

Base excision repair (BER) is the predominant DNA damage repair pathway for the processing of small base lesions, derived from oxidation and alkylation damages. BER is normally defined as DNA repair initiated by lesion-specific DNA glycosylases and completed by either of the two sub-pathways: short-patch BER where only one nucleotide is replaced and long-patch BER where 2-13 nucleotides are replaced. Each sub-pathway of BER relies on the formation of protein complexes that assemble at the site of the DNA lesion and facilitate repair in a coordinated fashion. This process of complex formation appears to provide an increase in specificity and efficiency to the BER pathway, thereby facilitating the maintenance of genome integrity by preventing the accumulation of highly toxic repair intermediates.
